Phvul.003G248500 targets (part 2 of 3)
Phaseolus vulgaris, PlantRegMap

Method: promoter scan with the factor's binding motif, no further support

Genes with the motif in their promoter, continued:
Phvul.003G253400 Phvul.003G253900 Phvul.003G254300 Phvul.003G254400 Phvul.003G256000 Phvul.003G256300 Phvul.003G257000 Phvul.003G257700 Phvul.003G258400 Phvul.003G258700 Phvul.003G258900 Phvul.003G259400 Phvul.003G260200 Phvul.003G261600 Phvul.003G262300 Phvul.003G266800 Phvul.003G267300 Phvul.003G267400 Phvul.003G268400 Phvul.003G269900 Phvul.003G270600 Phvul.003G271200 Phvul.003G271300 Phvul.003G272700 Phvul.003G275200
Phvul.003G275500 Phvul.003G275600 Phvul.003G276200 Phvul.003G277800 Phvul.003G278400 Phvul.003G278700 Phvul.003G278800 Phvul.003G279000 Phvul.003G279200 Phvul.003G279400 Phvul.003G280300 Phvul.003G280700 Phvul.003G282400 Phvul.003G283300 Phvul.003G283400 Phvul.003G283700 Phvul.003G284000 Phvul.003G284100 Phvul.003G284300 Phvul.003G286000 Phvul.003G286100 Phvul.003G287500 Phvul.003G288500 Phvul.003G288800 Phvul.003G289600
Phvul.003G290100 Phvul.003G291000 Phvul.003G292100 Phvul.003G292300 Phvul.003G292500 Phvul.003G292800 Phvul.003G293000 Phvul.003G293300 Phvul.003G294200 Phvul.003G296800 Phvul.003G296900 Phvul.004G001300 Phvul.004G001400 Phvul.004G001700 Phvul.004G001900 Phvul.004G002100 Phvul.004G002400 Phvul.004G004100 Phvul.004G004200 Phvul.004G004600 Phvul.004G006100 Phvul.004G006500 Phvul.004G006700 Phvul.004G007500 Phvul.004G007600
Phvul.004G008900 Phvul.004G010700 Phvul.004G013700 Phvul.004G017900 Phvul.004G019200 Phvul.004G019300 Phvul.004G019800 Phvul.004G020000 Phvul.004G020300 Phvul.004G020700 Phvul.004G020900 Phvul.004G022900 Phvul.004G025000 Phvul.004G025100 Phvul.004G025200 Phvul.004G026900 Phvul.004G027100 Phvul.004G027700 Phvul.004G030200 Phvul.004G030600 Phvul.004G030700 Phvul.004G031500 Phvul.004G033200 Phvul.004G033800 Phvul.004G033900
Phvul.004G035600 Phvul.004G036300 Phvul.004G037200 Phvul.004G037300 Phvul.004G037500 Phvul.004G037600 Phvul.004G039000 Phvul.004G039300 Phvul.004G039700 Phvul.004G039800 Phvul.004G041200 Phvul.004G042100 Phvul.004G043700 Phvul.004G044800 Phvul.004G048000 Phvul.004G048300 Phvul.004G048700 Phvul.004G050600 Phvul.004G051000 Phvul.004G053600 Phvul.004G054000 Phvul.004G054200 Phvul.004G054500 Phvul.004G054900 Phvul.004G055000
Phvul.004G055700 Phvul.004G056300 Phvul.004G056900 Phvul.004G059000 Phvul.004G059600 Phvul.004G060600 Phvul.004G060900 Phvul.004G061000 Phvul.004G061300 Phvul.004G061400 Phvul.004G061500 Phvul.004G061600 Phvul.004G062200 Phvul.004G062300 Phvul.004G063900 Phvul.004G064000 Phvul.004G065600 Phvul.004G065700 Phvul.004G066000 Phvul.004G067300 Phvul.004G067900 Phvul.004G068500 Phvul.004G068700 Phvul.004G069500 Phvul.004G069600
Phvul.004G070600 Phvul.004G071000 Phvul.004G071600 Phvul.004G073200 Phvul.004G074800 Phvul.004G076400 Phvul.004G076700 Phvul.004G076900 Phvul.004G077200 Phvul.004G078100 Phvul.004G079800 Phvul.004G080200 Phvul.004G080600 Phvul.004G080800 Phvul.004G081000 Phvul.004G081300 Phvul.004G081400 Phvul.004G084800 Phvul.004G086300 Phvul.004G088800 Phvul.004G090000 Phvul.004G091900 Phvul.004G093400 Phvul.004G093700 Phvul.004G094000
Phvul.004G095700 Phvul.004G095800 Phvul.004G096000 Phvul.004G096900 Phvul.004G097600 Phvul.004G099000 Phvul.004G099100 Phvul.004G099300 Phvul.004G099400 Phvul.004G099500 Phvul.004G099600 Phvul.004G100100 Phvul.004G100600 Phvul.004G101800 Phvul.004G104300 Phvul.004G105800 Phvul.004G107000 Phvul.004G108200 Phvul.004G108900 Phvul.004G109000 Phvul.004G109400 Phvul.004G109700 Phvul.004G111500 Phvul.004G112800 Phvul.004G113600
Phvul.004G113700 Phvul.004G115400 Phvul.004G116000 Phvul.004G116800 Phvul.004G117700 Phvul.004G118100 Phvul.004G118300 Phvul.004G118400 Phvul.004G118900 Phvul.004G121200 Phvul.004G121400 Phvul.004G121700 Phvul.004G122100 Phvul.004G123200 Phvul.004G123400 Phvul.004G123500 Phvul.004G124300 Phvul.004G124400 Phvul.004G126000 Phvul.004G126600 Phvul.004G127000 Phvul.004G127100 Phvul.004G127200 Phvul.004G127600 Phvul.004G127900
Phvul.004G130300 Phvul.004G131500 Phvul.004G132800 Phvul.004G134300 Phvul.004G134900 Phvul.004G135500 Phvul.004G135600 Phvul.004G135800 Phvul.004G136600 Phvul.004G136900 Phvul.004G139700 Phvul.004G139900 Phvul.004G140800 Phvul.004G141800 Phvul.004G142200 Phvul.004G143400 Phvul.004G145000 Phvul.004G145200 Phvul.004G145300 Phvul.004G147100 Phvul.004G148100 Phvul.004G149200 Phvul.004G149700 Phvul.004G150500 Phvul.004G150600
Phvul.004G151300 Phvul.004G151600 Phvul.004G151900 Phvul.004G152200 Phvul.004G152400 Phvul.004G153400 Phvul.004G153600 Phvul.004G154300 Phvul.004G154500 Phvul.004G154600 Phvul.004G155300 Phvul.004G156300 Phvul.004G157000 Phvul.004G157100 Phvul.004G157600 Phvul.004G158000 Phvul.004G158200 Phvul.004G158400 Phvul.004G158600 Phvul.004G158700 Phvul.004G160800 Phvul.004G161800 Phvul.004G162000 Phvul.004G162400 Phvul.004G162600
Phvul.004G163500 Phvul.004G163800 Phvul.004G164000 Phvul.004G165400 Phvul.004G165700 Phvul.004G168600 Phvul.004G168800 Phvul.004G170700 Phvul.004G170900 Phvul.004G171300 Phvul.004G173300 Phvul.004G174200 Phvul.004G174800 Phvul.004G175200 Phvul.004G175400 Phvul.004G175800 Phvul.004G176100 Phvul.004G177900 Phvul.004G178300 Phvul.004G178900 Phvul.005G002100 Phvul.005G002300 Phvul.005G005300 Phvul.005G005800 Phvul.005G005900
Phvul.005G006000 Phvul.005G007900 Phvul.005G008300 Phvul.005G008500 Phvul.005G009900 Phvul.005G010100 Phvul.005G010800 Phvul.005G011400 Phvul.005G012100 Phvul.005G012200 Phvul.005G012800 Phvul.005G013600 Phvul.005G014100 Phvul.005G014400 Phvul.005G014500 Phvul.005G015900 Phvul.005G018500 Phvul.005G018800 Phvul.005G019400 Phvul.005G019600 Phvul.005G020500 Phvul.005G021000 Phvul.005G021500 Phvul.005G022300 Phvul.005G022600
Phvul.005G023200 Phvul.005G024700 Phvul.005G025000 Phvul.005G026000 Phvul.005G026200 Phvul.005G026600 Phvul.005G027900 Phvul.005G028700 Phvul.005G028800 Phvul.005G029400 Phvul.005G029700 Phvul.005G029800 Phvul.005G030100 Phvul.005G032100 Phvul.005G032200 Phvul.005G033400 Phvul.005G035900 Phvul.005G036300 Phvul.005G037000 Phvul.005G038200 Phvul.005G042300 Phvul.005G042800 Phvul.005G043000 Phvul.005G043100 Phvul.005G043800
Phvul.005G046600 Phvul.005G047200 Phvul.005G047700 Phvul.005G050200 Phvul.005G050600 Phvul.005G050700 Phvul.005G051100 Phvul.005G051400 Phvul.005G051600 Phvul.005G052200 Phvul.005G053900 Phvul.005G054600 Phvul.005G055400 Phvul.005G055700 Phvul.005G056900 Phvul.005G057000 Phvul.005G057200 Phvul.005G057600 Phvul.005G057800 Phvul.005G057900 Phvul.005G059500 Phvul.005G060200 Phvul.005G060300 Phvul.005G060500 Phvul.005G060700
Phvul.005G061100 Phvul.005G061500 Phvul.005G063100 Phvul.005G064000 Phvul.005G065200 Phvul.005G065300 Phvul.005G065800 Phvul.005G066000 Phvul.005G067000 Phvul.005G067700 Phvul.005G068800 Phvul.005G069600 Phvul.005G070600 Phvul.005G071100 Phvul.005G071400 Phvul.005G071600 Phvul.005G074100 Phvul.005G074200 Phvul.005G074500 Phvul.005G074800 Phvul.005G078200 Phvul.005G079400 Phvul.005G081300 Phvul.005G081400 Phvul.005G082000
Phvul.005G082800 Phvul.005G083800 Phvul.005G084500 Phvul.005G084600 Phvul.005G085100 Phvul.005G085400 Phvul.005G085600 Phvul.005G085700 Phvul.005G086100 Phvul.005G087100 Phvul.005G087200 Phvul.005G087400 Phvul.005G088900 Phvul.005G089200 Phvul.005G089700 Phvul.005G090500 Phvul.005G090800 Phvul.005G091300 Phvul.005G092600 Phvul.005G092800 Phvul.005G092900 Phvul.005G093700 Phvul.005G094300 Phvul.005G095100 Phvul.005G096200
Phvul.005G096300 Phvul.005G097100 Phvul.005G097300 Phvul.005G097700 Phvul.005G097800 Phvul.005G098200 Phvul.005G099800 Phvul.005G101300 Phvul.005G101500 Phvul.005G102200 Phvul.005G103000 Phvul.005G103300 Phvul.005G103600 Phvul.005G103900 Phvul.005G105800 Phvul.005G106100 Phvul.005G107500 Phvul.005G108600 Phvul.005G108700 Phvul.005G109100 Phvul.005G110800 Phvul.005G112000 Phvul.005G114100 Phvul.005G114600 Phvul.005G115400
Phvul.005G115800 Phvul.005G117500 Phvul.005G117600 Phvul.005G117700 Phvul.005G118600 Phvul.005G118700 Phvul.005G118900 Phvul.005G120100 Phvul.005G120900 Phvul.005G121100 Phvul.005G121500 Phvul.005G122300 Phvul.005G123000 Phvul.005G123300 Phvul.005G123500 Phvul.005G125700 Phvul.005G126400 Phvul.005G126700 Phvul.005G127300 Phvul.005G127800 Phvul.005G128100 Phvul.005G128300 Phvul.005G130000 Phvul.005G130600 Phvul.005G130700
Phvul.005G132300 Phvul.005G132600 Phvul.005G135700 Phvul.005G135800 Phvul.005G136100 Phvul.005G136800 Phvul.005G137300 Phvul.005G137400 Phvul.005G138200 Phvul.005G138700 Phvul.005G139800 Phvul.005G143300 Phvul.005G144200 Phvul.005G144300 Phvul.005G144600 Phvul.005G145500 Phvul.005G145800 Phvul.005G146400 Phvul.005G147200 Phvul.005G147400 Phvul.005G148600 Phvul.005G148800 Phvul.005G148900 Phvul.005G150100 Phvul.005G150400
Phvul.005G150800 Phvul.005G151400 Phvul.005G152000 Phvul.005G152300 Phvul.005G153000 Phvul.005G153400 Phvul.005G154100 Phvul.005G156600 Phvul.005G157100 Phvul.005G157300 Phvul.005G157500 Phvul.005G157600 Phvul.005G159100 Phvul.005G159900 Phvul.005G160200 Phvul.005G160700 Phvul.005G162700 Phvul.005G165600 Phvul.005G167800 Phvul.005G168100 Phvul.005G168400 Phvul.005G168700 Phvul.005G168900 Phvul.005G169500 Phvul.005G169600
Phvul.005G170300 Phvul.005G170600 Phvul.005G171400 Phvul.005G172100 Phvul.005G172600 Phvul.005G172700 Phvul.005G173300 Phvul.005G174000 Phvul.005G174800 Phvul.005G175000 Phvul.005G175800 Phvul.005G180700 Phvul.005G181900 Phvul.005G182400 Phvul.005G182900 Phvul.005G183400 Phvul.005G184100 Phvul.005G184200 Phvul.005G184800 Phvul.005G185700 Phvul.006G000200 Phvul.006G000300 Phvul.006G001000 Phvul.006G001100 Phvul.006G001400
Phvul.006G002300 Phvul.006G003000 Phvul.006G003300 Phvul.006G003700 Phvul.006G003900 Phvul.006G005600 Phvul.006G006800 Phvul.006G007800 Phvul.006G008100 Phvul.006G008300 Phvul.006G010500 Phvul.006G011300 Phvul.006G012100 Phvul.006G012700 Phvul.006G012800 Phvul.006G012900 Phvul.006G014100 Phvul.006G014200 Phvul.006G014500 Phvul.006G015700 Phvul.006G016300 Phvul.006G018900 Phvul.006G020600 Phvul.006G022900 Phvul.006G023600
Phvul.006G023900 Phvul.006G025400 Phvul.006G026600 Phvul.006G026800 Phvul.006G027200 Phvul.006G027500 Phvul.006G027800 Phvul.006G028200 Phvul.006G030000 Phvul.006G030100 Phvul.006G030900 Phvul.006G032100 Phvul.006G032300 Phvul.006G032800 Phvul.006G034300 Phvul.006G034500 Phvul.006G034700 Phvul.006G035100 Phvul.006G035300 Phvul.006G035400 Phvul.006G036300 Phvul.006G038800 Phvul.006G039800 Phvul.006G041000 Phvul.006G041300
Phvul.006G043100 Phvul.006G043500 Phvul.006G045700 Phvul.006G046200 Phvul.006G046900 Phvul.006G048600 Phvul.006G049400 Phvul.006G050900 Phvul.006G051000 Phvul.006G051600 Phvul.006G051900 Phvul.006G052200 Phvul.006G052700 Phvul.006G053000 Phvul.006G055800 Phvul.006G056400 Phvul.006G056700 Phvul.006G057500 Phvul.006G058100 Phvul.006G058600 Phvul.006G058800 Phvul.006G060100 Phvul.006G061500 Phvul.006G061600 Phvul.006G061700
Phvul.006G062600 Phvul.006G062900 Phvul.006G064500 Phvul.006G065800 Phvul.006G066600 Phvul.006G067400 Phvul.006G067700 Phvul.006G068000 Phvul.006G068200 Phvul.006G068500 Phvul.006G070000 Phvul.006G070200 Phvul.006G070600 Phvul.006G071100 Phvul.006G071200 Phvul.006G072000 Phvul.006G072200 Phvul.006G072500 Phvul.006G072800 Phvul.006G074100 Phvul.006G074200 Phvul.006G075600 Phvul.006G078100 Phvul.006G078300 Phvul.006G078700
Phvul.006G078800 Phvul.006G078900 Phvul.006G079100 Phvul.006G080000 Phvul.006G082700 Phvul.006G083800 Phvul.006G086200 Phvul.006G086700 Phvul.006G086800 Phvul.006G089200 Phvul.006G090200 Phvul.006G091000 Phvul.006G091100 Phvul.006G091900 Phvul.006G092200 Phvul.006G092500 Phvul.006G093200 Phvul.006G093800 Phvul.006G094500 Phvul.006G096600 Phvul.006G096800 Phvul.006G097500 Phvul.006G099000 Phvul.006G099900 Phvul.006G100000
Phvul.006G100800 Phvul.006G103100 Phvul.006G103200 Phvul.006G103500 Phvul.006G103800 Phvul.006G104700 Phvul.006G106000 Phvul.006G106200 Phvul.006G106500 Phvul.006G106600 Phvul.006G106900 Phvul.006G107900 Phvul.006G108100 Phvul.006G108200 Phvul.006G108300 Phvul.006G108800 Phvul.006G108900 Phvul.006G109500 Phvul.006G109600 Phvul.006G109800 Phvul.006G110500 Phvul.006G111800 Phvul.006G112200 Phvul.006G113400 Phvul.006G113500
Phvul.006G114000 Phvul.006G114300 Phvul.006G114600 Phvul.006G115800 Phvul.006G117300 Phvul.006G117900 Phvul.006G118100 Phvul.006G118200 Phvul.006G118900 Phvul.006G119300 Phvul.006G119900 Phvul.006G120800 Phvul.006G121700 Phvul.006G123700 Phvul.006G124500 Phvul.006G125400 Phvul.006G125600 Phvul.006G126000 Phvul.006G126500 Phvul.006G126600 Phvul.006G128300 Phvul.006G129100 Phvul.006G129700 Phvul.006G130400 Phvul.006G130900
Phvul.006G131600 Phvul.006G132100 Phvul.006G132200 Phvul.006G132300 Phvul.006G132800 Phvul.006G133700 Phvul.006G134700 Phvul.006G135100 Phvul.006G135400 Phvul.006G135600 Phvul.006G136000 Phvul.006G137200 Phvul.006G137400 Phvul.006G137600 Phvul.006G138400 Phvul.006G140300 Phvul.006G140400 Phvul.006G141100 Phvul.006G142000 Phvul.006G142100 Phvul.006G143100 Phvul.006G143200 Phvul.006G144300 Phvul.006G144500 Phvul.006G145000
Phvul.006G145600 Phvul.006G146400 Phvul.006G146800 Phvul.006G146900 Phvul.006G147700 Phvul.006G147800 Phvul.006G148100 Phvul.006G148200 Phvul.006G148700 Phvul.006G149700 Phvul.006G149900 Phvul.006G150200 Phvul.006G150500 Phvul.006G151600 Phvul.006G152900 Phvul.006G153100 Phvul.006G153400 Phvul.006G153600 Phvul.006G154100 Phvul.006G154200 Phvul.006G154500 Phvul.006G155600 Phvul.006G155700 Phvul.006G156200 Phvul.006G156600
Phvul.006G157200 Phvul.006G157300 Phvul.006G157400 Phvul.006G157500 Phvul.006G157900 Phvul.006G158300 Phvul.006G158500 Phvul.006G159400 Phvul.006G160100 Phvul.006G160900 Phvul.006G161200 Phvul.006G162100 Phvul.006G162400 Phvul.006G162700 Phvul.006G164000 Phvul.006G164100 Phvul.006G164700 Phvul.006G164900 Phvul.006G165000 Phvul.006G165700 Phvul.006G166500 Phvul.006G166600 Phvul.006G167600 Phvul.006G168400 Phvul.006G169700
Phvul.006G172800 Phvul.006G173800 Phvul.006G173900 Phvul.006G174400 Phvul.006G174500 Phvul.006G174600 Phvul.006G175200 Phvul.006G175800 Phvul.006G176100 Phvul.006G176800 Phvul.006G177600 Phvul.006G178000 Phvul.006G178400 Phvul.006G178900 Phvul.006G180600 Phvul.006G181000 Phvul.006G181600 Phvul.006G182100 Phvul.006G183900 Phvul.006G184100 Phvul.006G184300 Phvul.006G184600 Phvul.006G184700 Phvul.006G184800 Phvul.006G185000
Phvul.006G185100 Phvul.006G185700 Phvul.006G186800 Phvul.006G187000 Phvul.006G187200 Phvul.006G187900 Phvul.006G188000 Phvul.006G188400 Phvul.006G189900 Phvul.006G190600 Phvul.006G192100 Phvul.006G192400 Phvul.006G196200 Phvul.006G196400 Phvul.006G197100 Phvul.006G197700 Phvul.006G197900 Phvul.006G199000 Phvul.006G199800 Phvul.006G200900 Phvul.006G201200 Phvul.006G201400 Phvul.006G202200 Phvul.006G202500 Phvul.006G203300
Phvul.006G204600 Phvul.006G205300 Phvul.006G206200 Phvul.006G206800 Phvul.006G207300 Phvul.006G208100 Phvul.006G209200 Phvul.006G210000 Phvul.006G210100 Phvul.006G210400 Phvul.006G210500 Phvul.006G210800 Phvul.006G211300 Phvul.006G214400 Phvul.006G216100 Phvul.006G216600 Phvul.006G218000 Phvul.006G218600 Phvul.006G218700 Phvul.006G218900 Phvul.006G219400 Phvul.006G219500 Phvul.006G219700 Phvul.006G220500 Phvul.006G220700
Phvul.006G221100 Phvul.007G000500 Phvul.007G000600 Phvul.007G001200 Phvul.007G002100 Phvul.007G002300 Phvul.007G003600 Phvul.007G004200 Phvul.007G004400 Phvul.007G004800 Phvul.007G005100 Phvul.007G006500 Phvul.007G007200 Phvul.007G007500 Phvul.007G008000 Phvul.007G009200 Phvul.007G010600 Phvul.007G011900 Phvul.007G012100 Phvul.007G012200 Phvul.007G013700 Phvul.007G014100 Phvul.007G014600 Phvul.007G014900 Phvul.007G017000
Phvul.007G018600 Phvul.007G018800 Phvul.007G018900 Phvul.007G019800 Phvul.007G020900 Phvul.007G023300 Phvul.007G024300 Phvul.007G024900 Phvul.007G025900 Phvul.007G026400 Phvul.007G026600 Phvul.007G027000 Phvul.007G027100 Phvul.007G027200 Phvul.007G027400 Phvul.007G027500 Phvul.007G029000 Phvul.007G029400 Phvul.007G030000 Phvul.007G030600 Phvul.007G031100 Phvul.007G031900 Phvul.007G032300 Phvul.007G033400 Phvul.007G033500
Phvul.007G033800 Phvul.007G034000 Phvul.007G036000 Phvul.007G037000 Phvul.007G038000 Phvul.007G039200 Phvul.007G040300 Phvul.007G040900 Phvul.007G042500 Phvul.007G042600 Phvul.007G042800 Phvul.007G043300 Phvul.007G043400 Phvul.007G043500 Phvul.007G043600 Phvul.007G044300 Phvul.007G044900 Phvul.007G045500 Phvul.007G045900 Phvul.007G046700 Phvul.007G047100 Phvul.007G047400 Phvul.007G047500 Phvul.007G047600 Phvul.007G047700
Phvul.007G049300 Phvul.007G050100 Phvul.007G050700 Phvul.007G051800 Phvul.007G052300 Phvul.007G053200 Phvul.007G053900 Phvul.007G054500 Phvul.007G055100 Phvul.007G055800 Phvul.007G056000 Phvul.007G057300 Phvul.007G057700 Phvul.007G059700 Phvul.007G060000 Phvul.007G060800 Phvul.007G061100 Phvul.007G061400 Phvul.007G061500 Phvul.007G062100 Phvul.007G062400 Phvul.007G062700 Phvul.007G062900 Phvul.007G063900 Phvul.007G064900
Phvul.007G065700 Phvul.007G067200 Phvul.007G069000 Phvul.007G069100 Phvul.007G069400 Phvul.007G069600 Phvul.007G070900 Phvul.007G071200 Phvul.007G072200 Phvul.007G073000 Phvul.007G073400 Phvul.007G073500 Phvul.007G073600 Phvul.007G074400 Phvul.007G074900 Phvul.007G077200 Phvul.007G078200 Phvul.007G078400 Phvul.007G078800 Phvul.007G080600 Phvul.007G081700 Phvul.007G083300 Phvul.007G083800 Phvul.007G084600 Phvul.007G084800
Phvul.007G085500 Phvul.007G086800 Phvul.007G087700 Phvul.007G087800 Phvul.007G087900 Phvul.007G088400 Phvul.007G088800 Phvul.007G091400 Phvul.007G092500 Phvul.007G092800 Phvul.007G094200 Phvul.007G094800 Phvul.007G095400 Phvul.007G098400 Phvul.007G100400 Phvul.007G100600 Phvul.007G100900 Phvul.007G101700 Phvul.007G102000 Phvul.007G104500 Phvul.007G104900 Phvul.007G106000 Phvul.007G106100 Phvul.007G106600 Phvul.007G107900
Phvul.007G109000 Phvul.007G110000 Phvul.007G111100 Phvul.007G114500 Phvul.007G114900 Phvul.007G115200 Phvul.007G116600 Phvul.007G116800 Phvul.007G116900 Phvul.007G117800 Phvul.007G118000 Phvul.007G118500 Phvul.007G118700 Phvul.007G118800 Phvul.007G119300 Phvul.007G120500 Phvul.007G120600 Phvul.007G121000 Phvul.007G121500 Phvul.007G121700 Phvul.007G122300 Phvul.007G123600 Phvul.007G125800 Phvul.007G125900 Phvul.007G126500
Phvul.007G126800 Phvul.007G127600 Phvul.007G128700 Phvul.007G129200 Phvul.007G129300 Phvul.007G129500 Phvul.007G129800 Phvul.007G130300 Phvul.007G130600 Phvul.007G131100 Phvul.007G131200 Phvul.007G131500 Phvul.007G131600 Phvul.007G133800 Phvul.007G134400 Phvul.007G134600 Phvul.007G134700 Phvul.007G134900 Phvul.007G135000 Phvul.007G135100 Phvul.007G135600 Phvul.007G136300 Phvul.007G136800 Phvul.007G137100 Phvul.007G138500
Phvul.007G138600 Phvul.007G138900 Phvul.007G140800 Phvul.007G140900 Phvul.007G141200 Phvul.007G141800 Phvul.007G142600 Phvul.007G142700 Phvul.007G143300 Phvul.007G143600 Phvul.007G144900 Phvul.007G145000 Phvul.007G145300 Phvul.007G145400 Phvul.007G146100 Phvul.007G148200 Phvul.007G149300 Phvul.007G149700 Phvul.007G150300 Phvul.007G150900 Phvul.007G151100 Phvul.007G151700 Phvul.007G151800 Phvul.007G152800 Phvul.007G155000
Phvul.007G155400 Phvul.007G155900 Phvul.007G156100 Phvul.007G156500 Phvul.007G156900 Phvul.007G157100 Phvul.007G157400 Phvul.007G157700 Phvul.007G158400 Phvul.007G158800 Phvul.007G159800 Phvul.007G160500 Phvul.007G160800 Phvul.007G162600 Phvul.007G163500 Phvul.007G163900 Phvul.007G164400 Phvul.007G164700 Phvul.007G167000 Phvul.007G167300 Phvul.007G167400 Phvul.007G167600 Phvul.007G167800 Phvul.007G168100 Phvul.007G168400
Phvul.007G168900 Phvul.007G169200 Phvul.007G170400 Phvul.007G171100 Phvul.007G171400 Phvul.007G171900 Phvul.007G172200 Phvul.007G172900 Phvul.007G173500 Phvul.007G173900 Phvul.007G174600 Phvul.007G175300 Phvul.007G175800 Phvul.007G176600 Phvul.007G176700 Phvul.007G177500 Phvul.007G178600 Phvul.007G179000 Phvul.007G179100 Phvul.007G179400 Phvul.007G180600 Phvul.007G180900 Phvul.007G181100 Phvul.007G181800 Phvul.007G182200
Phvul.007G182600 Phvul.007G183100 Phvul.007G183300 Phvul.007G183400 Phvul.007G184100 Phvul.007G184200 Phvul.007G184300 Phvul.007G184600 Phvul.007G185600 Phvul.007G185800 Phvul.007G186000 Phvul.007G186300 Phvul.007G186600 Phvul.007G186700 Phvul.007G186800 Phvul.007G187000 Phvul.007G187600 Phvul.007G188100 Phvul.007G188200 Phvul.007G188700 Phvul.007G189500 Phvul.007G189900 Phvul.007G190300 Phvul.007G191200 Phvul.007G191700
Phvul.007G192100 Phvul.007G194600 Phvul.007G196200 Phvul.007G196900 Phvul.007G197400 Phvul.007G198200 Phvul.007G199200 Phvul.007G199300 Phvul.007G199700 Phvul.007G200300 Phvul.007G200500 Phvul.007G200600 Phvul.007G201500 Phvul.007G202600 Phvul.007G203800 Phvul.007G204100 Phvul.007G204400 Phvul.007G204500 Phvul.007G204600 Phvul.007G204800 Phvul.007G204900 Phvul.007G205800 Phvul.007G205900 Phvul.007G206100 Phvul.007G206300
Phvul.007G206800 Phvul.007G207400 Phvul.007G207800 Phvul.007G208200 Phvul.007G209200 Phvul.007G209300 Phvul.007G214300 Phvul.007G216100 Phvul.007G217000 Phvul.007G217200 Phvul.007G220900 Phvul.007G222600 Phvul.007G223200 Phvul.007G223300 Phvul.007G223900 Phvul.007G224300 Phvul.007G225200 Phvul.007G226500 Phvul.007G227500 Phvul.007G227900 Phvul.007G228700 Phvul.007G229300 Phvul.007G229500 Phvul.007G229600 Phvul.007G230200
Phvul.007G230600 Phvul.007G231200 Phvul.007G231900 Phvul.007G232400 Phvul.007G233200 Phvul.007G233600 Phvul.007G233800 Phvul.007G233900 Phvul.007G234000 Phvul.007G234200 Phvul.007G236200 Phvul.007G236300 Phvul.007G236400 Phvul.007G236500 Phvul.007G238000 Phvul.007G238600 Phvul.007G239900 Phvul.007G240600 Phvul.007G240700 Phvul.007G241200 Phvul.007G241300 Phvul.007G242600 Phvul.007G242900 Phvul.007G243800 Phvul.007G244100
Phvul.007G245400 Phvul.007G245600 Phvul.007G246200 Phvul.007G247300 Phvul.007G249000 Phvul.007G251900 Phvul.007G252400 Phvul.007G252700 Phvul.007G252900 Phvul.007G253000 Phvul.007G253100 Phvul.007G254100 Phvul.007G257600 Phvul.007G257700 Phvul.007G257800 Phvul.007G259000 Phvul.007G259400 Phvul.007G259900 Phvul.007G260000 Phvul.007G261200 Phvul.007G261700 Phvul.007G262500 Phvul.007G263200 Phvul.007G263300 Phvul.007G263400
Phvul.007G266500 Phvul.007G267000 Phvul.007G267500 Phvul.007G267700 Phvul.007G267800 Phvul.007G267900 Phvul.007G271400 Phvul.007G272200 Phvul.007G272400 Phvul.007G272900 Phvul.007G273600 Phvul.007G273700 Phvul.007G274100 Phvul.007G274600 Phvul.007G277600 Phvul.007G277800 Phvul.007G278200 Phvul.007G278900 Phvul.007G280800 Phvul.007G280900 Phvul.007G281100 Phvul.007G281200 Phvul.008G000900 Phvul.008G002300 Phvul.008G003100
Phvul.008G003200 Phvul.008G003600 Phvul.008G004100 Phvul.008G004900 Phvul.008G005300 Phvul.008G006200 Phvul.008G006400 Phvul.008G007200 Phvul.008G007400 Phvul.008G007800 Phvul.008G009900 Phvul.008G010100 Phvul.008G010200 Phvul.008G010500 Phvul.008G011100 Phvul.008G011500 Phvul.008G012400 Phvul.008G012500 Phvul.008G013600 Phvul.008G013800 Phvul.008G014400 Phvul.008G014700 Phvul.008G015100 Phvul.008G016200 Phvul.008G016400
Phvul.008G018300 Phvul.008G018800 Phvul.008G019000 Phvul.008G019600 Phvul.008G020900 Phvul.008G021500 Phvul.008G022300 Phvul.008G022500 Phvul.008G022600 Phvul.008G022800 Phvul.008G024800 Phvul.008G025200 Phvul.008G027200 Phvul.008G027300 Phvul.008G027800 Phvul.008G029300 Phvul.008G030400 Phvul.008G030800 Phvul.008G031900 Phvul.008G033900 Phvul.008G034000 Phvul.008G034500 Phvul.008G035400 Phvul.008G035700 Phvul.008G035900
Phvul.008G036000 Phvul.008G036100 Phvul.008G036900 Phvul.008G037000 Phvul.008G038900 Phvul.008G040800 Phvul.008G041300 Phvul.008G041400 Phvul.008G041800 Phvul.008G042000 Phvul.008G042500 Phvul.008G043100 Phvul.008G043700 Phvul.008G044800 Phvul.008G045500 Phvul.008G046500 Phvul.008G046700 Phvul.008G047500 Phvul.008G047800 Phvul.008G048700 Phvul.008G048900 Phvul.008G049100 Phvul.008G049300 Phvul.008G049500 Phvul.008G050300
